Organism: Lolium perenne
Source: MapMan bin assignment (PLAZA 5.0)

Genes assigned to this bin (1):
- V3.Lp_chr6_0G9986

MapMan bin: RNA processing > RNA modification > tRNA methylation > TRM11-TRM112 tRNA guanosine-methyltransferase complex > component TRM11
Identifier: 16.5.7.5.1
Parent bin: RNA processing > RNA modification > tRNA methylation > TRM11-TRM112 tRNA guanosine-methyltransferase complex
